TRAPPC10: predicted functional interactions
Reactome functional interaction network. Organism: Homo sapiens.

- TRAPPC10 has a predicted functional interaction (classifier score) with RAB11A (0.89), TRAPPC2 (0.96), TRAPPC3L (0.92).